NAD biosynthesis in Hydrogenovibrio crunogenus SP-41

Genome GCF_004786015.1 (Gammaproteobacteria); 6 of 9 orthologous groups present.

- NadB, Aspartate oxidase (COG0029; EC 1.4.3.16): GHNINEIG_RS03600 (WP_135795377.1, 533 aa)
  L-aspartate + O2 = iminosuccinate + H2O2
- NadA, Quinolinate synthase (COG0379; EC 2.5.1.72): GHNINEIG_RS04720 (WP_135795577.1, 358 aa)
  iminosuccinate + dihydroxyacetone phosphate = quinolinate + phosphate + 2 H2O + H(+)
- NadC, Nicotinate-nucleotide pyrophosphorylase (COG0157; EC 2.4.2.19): GHNINEIG_RS07170 (WP_135796015.1, 283 aa)
  nicotinate beta-D-ribonucleotide + CO2 + diphosphate = quinolinate + 5-phospho-alpha-D-ribose 1-diphosphate + 2 H(+)
- NadD, Nicotinate mononucleotide adenylyltransferase (COG1057; EC 2.7.7.18): GHNINEIG_RS02535 (WP_135795191.1, 209 aa)
  nicotinate beta-D-ribonucleotide + ATP + H(+) = deamido-NAD(+) + diphosphate
- NadE, NAD+ synthase (COG0171; EC 6.3.1.5): GHNINEIG_RS07195 (WP_135796020.1, 545 aa)
  deamido-NAD(+) + NH4(+) + ATP = AMP + diphosphate + NAD(+) + H(+)
- PncC, Nicotinamide mononucleotide deamidase (COG1546; EC 3.5.1.42): GHNINEIG_RS08385 (WP_135796224.1, 166 aa)
  beta-nicotinamide D-ribonucleotide + H2O = nicotinate beta-D-ribonucleotide + NH4(+)
Not found in this genome: PncB (COG1488), NadR (COG1056), NadR3 (COG3172)
